A KEGG organism pathway
Organism: Acetobacter persici (Prokaryotes > Bacteria > Alphaproteobacteria > Acetobacter)
The steps and any description are KEGG's general ones. This genome's genes are matched to them by orthology.

## Reactions
* Malonyl-CoA + Acyl-carrier protein => Malonyl-[acyl-carrier protein]. Malonyl-CoA + Acyl-carrier protein <=> CoA + Malonyl-[acyl-carrier protein] (R01626, EC 2.3.1.39). Catalysed by [acyl-carrier-protein] S-malonyltransferase: A0U91_02240.
* Apo-[acyl-carrier protein] => Acyl-carrier protein. CoA + Apo-[acyl-carrier protein] <=> Adenosine 3',5'-bisphosphate + Acyl-carrier protein (R01625, EC 2.7.8.7). Catalysed by holo-[acyl-carrier protein] synthase: A0U91_04970.

## Other genes on the map
* A0U91_02250: acyl carrier protein [K02078]
* A0U91_05760: acyl carrier protein [K02078]
* A0U91_13910: acyl carrier protein [K02078]
* A0U91_16115: hypothetical protein [K02078]
* A0U91_16120: acyl carrier protein [K02078]

This pathway is Mycolic acid biosynthesis - Acetobacter persici.
KEGG pathway aper00074
Class: Metabolism > Lipid metabolism

Mycolic acids are alpha-alkyl, beta-hydroxy long-chain fatty acids, which are essential components of the cell walls of mycobacteria and related bacteria such as Nocardia and Rhodococcus. The structures of mycolic acids are composed of a meromycolic chain and an alpha-branch. Functional groups and carbon chain lengths vary depending on the genus, species and strain levels of bacteria. Corynebacteria also synthesize mycolic acids, called corynomycolic acids, which are shorter and less modified than mycobacterial mycolic acids. In mycobacteria, the biosynthetic pathway starts with de novo synthesis and elongation of fatty acids by FAS I and FAS II, respectively. FAS II products undergo further elongation, desaturation and modification to produce meromycolic acids, while carboxylation of very-long-chain acyl-CoA further elongated by FAS I yields carboxyacyl-CoA (alpha-branch). Mycolic beta-ketoester formed by condensation of the activated meromycolic chain and the carboxylated acyl chain, upon reduction, leads to the mature mycolate, TMM (trehalose monomycolate). Mycolyltransferase (Ag85) then catalyzes the transfer of a mycolate from TMM to the cell wall arabinogalactan and to other TMMs to form mAGP and TDM (trehalose dimycolate), respectively.
